# Fatty acid degradation - Mucispirillum schaedleri
KEGG pathway msch00071
Organism: Mucispirillum schaedleri (Prokaryotes > Bacteria > Deferribacterota > Mucispirillum)
Projected from a reference pathway through KEGG orthologs, so not all of it need apply to this organism.
Class: Metabolism > Lipid metabolism

## Reactions
- 3-Oxohexanoyl-CoA <=> Butanoyl-CoA + Acetyl-CoA. Acetyl-CoA + Butanoyl-CoA <=> CoA + 3-Oxohexanoyl-CoA (R01177, EC 2.3.1.9). Catalysed by acetyl-CoA C-acetyltransferase: thlA (N508_001132).
- Acetoacetyl-CoA <=> Acetyl-CoA. 2 Acetyl-CoA <=> CoA + Acetoacetyl-CoA (R00238, EC 2.3.1.9). Catalysed by acetyl-CoA C-acetyltransferase: thlA.
- Hexadecanoic acid <=> Palmitoyl-CoA. ATP + Hexadecanoic acid + CoA <=> AMP + Palmitoyl-CoA + Diphosphate (R01280, EC 6.2.1.3). Catalysed by long-chain-fatty-acid---CoA ligase: lcfB_3 (N508_000448), lcfB_1 (N508_000239), lcfB_2 (N508_000300).
- Aldehyde <=> Fatty acid. Aldehyde + NAD+ + H2O <=> Fatty acid + NADH + H+ (R00631, EC 1.2.1.3). Catalysed by aldehyde dehydrogenase (NAD+): aldH1 (N508_000878).

## Modules complete in this genome
- beta-Oxidation, acyl-CoA synthesis (M00086)
